# Glycine, serine and threonine metabolism - Ylistrum balloti (Ballot's saucer scallop)
KEGG pathway yba00260
Organism: Ylistrum balloti (Ballot's saucer scallop) (Eukaryotes > Animals > other Protostomes > Mollusks)
Derived from the reference map by orthology, which does not show that the pathway is active here.
Only part of this genome's gene assignments is listed here.
Class: Metabolism > Amino acid metabolism

Glycine cleavage system (module M00621, partly present)
Step 1: Glycine + Lipoylprotein <=> [Protein]-S8-aminomethyldihydrolipoyllysine + CO2 (R03425, EC 1.4.4.2). Catalysed by glycine cleavage system P protein (glycine dehydrogenase): 132552186.
Step 2: [Protein]-S8-aminomethyldihydrolipoyllysine + Tetrahydrofolate <=> Dihydrolipoylprotein + 5,10-Methylenetetrahydrofolate + Ammonia (R04125, EC 2.1.2.10). Catalysed by glycine cleavage system T protein (aminomethyltransferase): 132555122.
Step 3: Dihydrolipoylprotein => Lipoylprotein. Reaction R03815.
Step 4: From the substrate of step 2: Glycine + Tetrahydrofolate => Ammonia + 5,10-Methylenetetrahydrofolate. Glycine + Tetrahydrofolate + NAD+ <=> 5,10-Methylenetetrahydrofolate + Ammonia + CO2 + NADH + H+ (R01221, EC 1.4.1.27). Catalysed by glycine cleavage system P protein (glycine dehydrogenase): 132552186; glycine cleavage system T protein (aminomethyltransferase): 132555122; glycine cleavage system H protein: 132561129.

Further reactions
O-Phospho-L-homoserine => L-Threonine. O-Phospho-L-homoserine + H2O <=> L-Threonine + Orthophosphate (R01466, EC 4.2.3.1). Catalysed by threonine synthase: 132564408.
L-Serine => Pyruvate. L-Serine <=> Pyruvate + Ammonia (R00220, EC 4.3.1.17, 4.3.1.19). Catalysed by threonine dehydratase: 132556831; L-serine/L-threonine ammonia-lyase: 132549547.
O-Phospho-L-serine => L-Serine. O-Phospho-L-serine + H2O <=> L-Serine + Orthophosphate (R00582, EC 3.1.3.3). Catalysed by phosphoserine phosphatase: 132543469.
L-Serine + L-Homocysteine => L-Cystathionine. L-Serine + L-Homocysteine <=> L-Cystathionine + H2O (R01290, EC 4.2.1.22). Catalysed by cystathionine beta-synthase: 132559465.
Betaine aldehyde => Betaine. Betaine aldehyde + NAD+ + H2O <=> Betaine + NADH + 2 H+ (R02565, EC 1.2.1.8). Catalysed by aldehyde dehydrogenase family 7 member A1: 132557920.
Betaine aldehyde => Betaine. Betaine aldehyde + NADP+ + H2O <=> Betaine + NADPH + 2 H+ (R02566, EC 1.2.1.8). Catalysed by aldehyde dehydrogenase family 7 member A1: 132557920.
L-Threonine <=> Glycine. L-Threonine <=> Glycine + Acetaldehyde (R00751, EC 4.1.2.48). Catalysed by threonine aldolase: 132543893.
Glycine => Glyoxylate. Glycine + H2O + Oxygen <=> Glyoxylate + Ammonia + Hydrogen peroxide (R00366, EC 1.4.3.3). Catalysed by D-amino-acid oxidase: 132557656.
Aminoacetone => Methylglyoxal. Aminoacetone + H2O + Oxygen <=> Methylglyoxal + Ammonia + Hydrogen peroxide (R02529, EC 1.4.3.21). Catalysed by primary-amine oxidase: 132547963.
Glycine <=> Glyoxylate. Glycine + 2-Oxoglutarate <=> Glyoxylate + L-Glutamate (R00372, EC 2.6.1.44). Catalysed by alanine-glyoxylate transaminase / (R)-3-amino-2-methylpropionate-pyruvate transaminase: 132560635; alanine-glyoxylate transaminase / serine-glyoxylate transaminase / serine-pyruvate transaminase: 132553549.
Glycine => 5-Aminolevulinate. Succinyl-CoA + Glycine <=> 5-Aminolevulinate + CoA + CO2 (R00830, EC 2.3.1.37). Catalysed by 5-aminolevulinate synthase: 132563425.
Glycine <=> L-Allothreonine. L-Allothreonine <=> Glycine + Acetaldehyde (R06171, EC 4.1.2.48). Catalysed by threonine aldolase: 132543893.
L-Threonine => 2-Oxobutanoate. L-Threonine <=> 2-Oxobutanoate + Ammonia (R00996, EC 4.3.1.19). Catalysed by threonine dehydratase: 132556831; L-serine/L-threonine ammonia-lyase: 132549547.
L-Threonine => L-2-Amino-3-oxobutanoic acid. L-Threonine + NAD+ <=> L-2-Amino-3-oxobutanoic acid + NADH + H+ (R01465, EC 1.1.1.103). Catalysed by threonine 3-dehydrogenase: 132561389.
L-Serine <=> Hydroxypyruvate. L-Serine + Pyruvate <=> Hydroxypyruvate + L-Alanine (R00585, EC 2.6.1.51). Catalysed by alanine-glyoxylate transaminase / serine-glyoxylate transaminase / serine-pyruvate transaminase: 132553549.
L-Serine <=> Glycine. L-Serine + Glyoxylate <=> Hydroxypyruvate + Glycine (R00588, EC 2.6.1.45). Catalysed by alanine-glyoxylate transaminase / serine-glyoxylate transaminase / serine-pyruvate transaminase: 132553549.
L-Serine => L-Cysteine. L-Serine + Hydrogen sulfide <=> L-Cysteine + H2O (R00891, EC 4.2.1.22). Catalysed by cystathionine beta-synthase: 132559465.
L-Serine => L-Tryptophan. L-Serine + Indoleglycerol phosphate <=> L-Tryptophan + D-Glyceraldehyde 3-phosphate + H2O (R02722, EC 4.2.1.20). Catalysed by tryptophan synthase: 132564896; tryptophan synthase alpha chain: 132551021; tryptophan synthase beta chain: 132564431.
D-Glycerate => 2-Phospho-D-glycerate. D-Glycerate + ATP <=> 2-Phospho-D-glycerate + ADP (R08572, EC 2.7.1.165). Catalysed by glycerate 2-kinase: 132552593.
